Organism: Undibacterium pigrum. Proteins placed by automatic annotation (unreviewed entries).

Sub-pathway: acetyl-CoA from acetate
Step 1 of 2: acetate kinase (EC 2.7.2.1). Genes: ackA (DFR42_10932, A0A318IZU6)
  acetate + ATP = acetyl phosphate + ADP [RHEA:11352]

Pathway: acetyl-CoA biosynthesis (metabolic intermediate biosynthesis) in Undibacterium pigrum.
